# Aminoacyl-tRNA biosynthesis - Polynucleobacter paludilacus
KEGG pathway ppal00970
Organism: Polynucleobacter paludilacus (Prokaryotes > Bacteria > Betaproteobacteria > Polynucleobacter)
The steps and any description are KEGG's general ones. This genome's genes are matched to them by orthology.
Class: Genetic Information Processing > Translation

## Reactions
  L-Tyrosine => L-Tyrosyl-tRNA(Tyr). ATP + L-Tyrosine + tRNA(Tyr) <=> AMP + Diphosphate + L-Tyrosyl-tRNA(Tyr) (R02918, EC 6.1.1.1). Catalysed by tyrosyl-tRNA synthetase: AOC06_07775.
  L-Alanine => L-Alanyl-tRNA. ATP + L-Alanine + tRNA(Ala) <=> AMP + Diphosphate + L-Alanyl-tRNA (R03038, EC 6.1.1.7). Catalysed by alanyl-tRNA synthetase: alaS (AOC06_07095).
  L-Arginine => L-Arginyl-tRNA(Arg). ATP + L-Arginine + tRNA(Arg) <=> AMP + Diphosphate + L-Arginyl-tRNA(Arg) (R03646, EC 6.1.1.19). Catalysed by arginyl-tRNA synthetase: AOC06_08265.
  L-Asparaginyl-tRNA(Asn) => L-Aspartyl-tRNA(Asn). L-Asparaginyl-tRNA(Asn) + L-Glutamate + Orthophosphate + ADP <=> L-Aspartyl-tRNA(Asn) + L-Glutamine + ATP + H2O (R04212, EC 6.3.5.6). Catalysed by aspartyl-tRNA(Asn)/glutamyl-tRNA(Gln) amidotransferase subunit A: gatA (AOC06_08455); aspartyl-tRNA(Asn)/glutamyl-tRNA(Gln) amidotransferase subunit B: gatB (AOC06_08450); aspartyl-tRNA(Asn)/glutamyl-tRNA(Gln) amidotransferase subunit C: gatC (AOC06_08460).
  L-Cysteine => L-Cysteinyl-tRNA(Cys). ATP + L-Cysteine + tRNA(Cys) <=> AMP + Diphosphate + L-Cysteinyl-tRNA(Cys) (R03650, EC 6.1.1.16). Catalysed by cysteinyl-tRNA synthetase: AOC06_04890.
  L-Glutamine => Glutaminyl-tRNA. ATP + L-Glutamine + tRNA(Gln) <=> AMP + Diphosphate + Glutaminyl-tRNA (R03652, EC 6.1.1.18). Catalysed by glutaminyl-tRNA synthetase: AOC06_07110.
  Glutaminyl-tRNA => L-Glutamyl-tRNA(Gln). Glutaminyl-tRNA + L-Glutamate + Orthophosphate + ADP <=> L-Glutamyl-tRNA(Gln) + L-Glutamine + ATP + H2O (R03905, EC 6.3.5.7). Catalysed by aspartyl-tRNA(Asn)/glutamyl-tRNA(Gln) amidotransferase subunit A: gatA; aspartyl-tRNA(Asn)/glutamyl-tRNA(Gln) amidotransferase subunit B: gatB; aspartyl-tRNA(Asn)/glutamyl-tRNA(Gln) amidotransferase subunit C: gatC.
  Glycine => Glycyl-tRNA(Gly). ATP + Glycine + tRNA(Gly) <=> AMP + Diphosphate + Glycyl-tRNA(Gly) (R03654, EC 6.1.1.14). Catalysed by glycyl-tRNA synthetase alpha chain: glyQ (AOC06_07685); glycyl-tRNA synthetase beta chain: AOC06_07690.
  L-Histidine => L-Histidyl-tRNA(His). ATP + L-Histidine + tRNA(His) <=> AMP + Diphosphate + L-Histidyl-tRNA(His) (R03655, EC 6.1.1.21). Catalysed by histidyl-tRNA synthetase: hisS (AOC06_03575).
  L-Isoleucine => L-Isoleucyl-tRNA(Ile). ATP + L-Isoleucine + tRNA(Ile) <=> AMP + Diphosphate + L-Isoleucyl-tRNA(Ile) (R03656, EC 6.1.1.5). Catalysed by isoleucyl-tRNA synthetase: ileS (AOC06_07175).
  L-Leucine => L-Leucyl-tRNA. ATP + L-Leucine + tRNA(Leu) <=> AMP + Diphosphate + L-Leucyl-tRNA (R03657, EC 6.1.1.4). Catalysed by leucyl-tRNA synthetase: AOC06_01210.
  L-Lysine => L-Lysyl-tRNA. ATP + L-Lysine + tRNA(Lys) <=> AMP + Diphosphate + L-Lysyl-tRNA (R03658, EC 6.1.1.6). Catalysed by lysyl-tRNA synthetase, class II: lysS (AOC06_02880).
  L-Methionine => L-Methionyl-tRNA. ATP + L-Methionine + tRNA(Met) <=> AMP + Diphosphate + L-Methionyl-tRNA (R03659, EC 6.1.1.10). Catalysed by methionyl-tRNA synthetase: metG (AOC06_02465).
  L-Methionyl-tRNA + 10-Formyltetrahydrofolate <=> Tetrahydrofolate + N-Formylmethionyl-tRNA (R03940, EC 2.1.2.9). Catalysed by methionyl-tRNA formyltransferase: AOC06_06180, AOC06_08740.
  L-Phenylalanine => L-Phenylalanyl-tRNA(Phe). ATP + L-Phenylalanine + tRNA(Phe) <=> AMP + Diphosphate + L-Phenylalanyl-tRNA(Phe) (R03660, EC 6.1.1.20). Catalysed by phenylalanyl-tRNA synthetase alpha chain: pheS (AOC06_05020); phenylalanyl-tRNA synthetase beta chain: AOC06_05015.
  L-Proline => L-Prolyl-tRNA(Pro). ATP + L-Proline + tRNA(Pro) <=> AMP + Diphosphate + L-Prolyl-tRNA(Pro) (R03661, EC 6.1.1.15). Catalysed by prolyl-tRNA synthetase: AOC06_01050.
  L-Serine => L-Seryl-tRNA(Ser). ATP + L-Serine + tRNA(Ser) <=> AMP + Diphosphate + L-Seryl-tRNA(Ser) (R03662, EC 6.1.1.11). Catalysed by seryl-tRNA synthetase: serS (AOC06_02655).
  L-Threonine => L-Threonyl-tRNA(Thr). ATP + L-Threonine + tRNA(Thr) <=> AMP + Diphosphate + L-Threonyl-tRNA(Thr) (R03663, EC 6.1.1.3). Catalysed by threonyl-tRNA synthetase: thrS (AOC06_05040).
  L-Tryptophan => L-Tryptophanyl-tRNA(Trp). ATP + L-Tryptophan + tRNA(Trp) <=> AMP + Diphosphate + L-Tryptophanyl-tRNA(Trp) (R03664, EC 6.1.1.2). Catalysed by tryptophanyl-tRNA synthetase: AOC06_04955.
  L-Valine => L-Valyl-tRNA(Val). ATP + L-Valine + tRNA(Val) <=> AMP + Diphosphate + L-Valyl-tRNA(Val) (R03665, EC 6.1.1.9). Catalysed by valyl-tRNA synthetase: AOC06_07080.
  L-Aspartate => L-Aspartyl-tRNA(Asp). tRNA(Asp) + L-Aspartate + ATP <=> L-Aspartyl-tRNA(Asp) + Diphosphate + AMP (R05577, EC 6.1.1.12). Catalysed by aspartyl-tRNA synthetase: aspS (AOC06_07835).
  L-Glutamate => L-Glutamyl-tRNA(Glu). tRNA(Glu) + L-Glutamate + ATP <=> L-Glutamyl-tRNA(Glu) + Diphosphate + AMP (R05578, EC 6.1.1.17). Catalysed by glutamyl-tRNA synthetase: AOC06_04530.
  L-Serine => L-Seryl-tRNA(Sec). ATP + L-Serine + tRNA(Sec) <=> AMP + Diphosphate + L-Seryl-tRNA(Sec) (R08218, EC 6.1.1.11). Catalysed by seryl-tRNA synthetase: serS.

## Other genes on the map
  AOC06_04525: tRNA-Ala [K14218]
  AOC06_00195: tRNA-Ala [K14218]
  AOC06_05640: tRNA-Arg [K14219]
  AOC06_04765: tRNA-Arg [K14219]
  AOC06_04515: tRNA-Asp [K14221]
  AOC06_07975: tRNA-Gln [K14223]
  AOC06_04520: tRNA-Glu [K14224]
  AOC06_06255: tRNA-Gly [K14225]
  AOC06_00190: tRNA-Ile [K14227]
  AOC06_05535: tRNA-Leu [K14228]
  AOC06_03680: tRNA-Leu [K14228]
  AOC06_04615: tRNA-Leu [K14228]
  AOC06_02330: tRNA-Leu [K14228]
  AOC06_02220: tRNA-Lys [K14229]
  AOC06_02925: tRNA-Met [K14230]
  AOC06_06985: tRNA-Ile [K14230]
  AOC06_07605: tRNA-Met [K14230]
  AOC06_08710: tRNA-Phe [K14231]
  AOC06_01010: tRNA-Pro [K14232]
  AOC06_05000: tRNA-Pro [K14232]
  AOC06_05235: tRNA-Pro [K14232]
  AOC06_05690: tRNA-Ser [K14233]
  AOC06_02660: tRNA-Ser [K14233]
  AOC06_00220: tRNA-Thr [K14234]
  AOC06_00230: tRNA-Trp [K14235]
  AOC06_04590: tRNA-Val [K14237]
  AOC06_05045: tRNA-Val [K14237]
